A KEGG organism pathway
Organism: Chryseobacterium capnotolerans (Prokaryotes > Bacteria > Bacteroidota > Chryseobacterium)
Genes are placed on KEGG's reference pathway by orthology. The organism may not use every step.

[Reactions]
  alpha-D-Ribose 1,2-cyclic phosphate 5-phosphate => D-Ribose 1,5-bisphosphate. alpha-D-Ribose 1,2-cyclic phosphate 5-phosphate + H2O <=> D-Ribose 1,5-bisphosphate (R10205, EC 3.1.4.55). Catalysed by phosphoribosyl 1,2-cyclic phosphate phosphodiesterase: H5J24_15175.
  N-Monomethyl-2-aminoethylphosphonate => Phosphonoacetaldehyde. N-Monomethyl-2-aminoethylphosphonate + Oxygen + H2O <=> Phosphonoacetaldehyde + Methylamine + Hydrogen peroxide (R13384, EC 1.5.3.27). Catalysed by 2-(methylaminoethyl)phosphonate oxidase: H5J24_23140.
  2-Aminoethylphosphonate => Phosphonoacetaldehyde. 2-Aminoethylphosphonate + Oxygen + H2O <=> Phosphonoacetaldehyde + Ammonia + Hydrogen peroxide (R13389, EC 1.5.3.27). Catalysed by 2-(methylaminoethyl)phosphonate oxidase: H5J24_23140.

The pathway described above: Phosphonate and phosphinate metabolism - Chryseobacterium capnotolerans
KEGG pathway ccao00440
Class: Metabolism > Metabolism of other amino acids
